CTP biosynthesis via salvage pathway in Pediococcus acidilactici DSM 20284

Class: Pyrimidine metabolism. Proteins placed by automatic annotation (unreviewed entries).

Sub-pathway: CTP from cytidine
Step 1 of 3: uridine/cytidine kinase (EC 2.7.1.48). Genes: udk (HMPREF0623_0172, E0NEW0)
  cytidine + ATP = CMP + ADP + H(+) [RHEA:24674]
  uridine + ATP = UMP + ADP + H(+) [RHEA:16825]
